# Fructose and mannose metabolism - Moniliophthora roreri
KEGG pathway mrr00051
Organism: Moniliophthora roreri (Eukaryotes > Fungi > Basidiomycetes > Agaricomycetes)
The steps and any description are KEGG's general ones. This genome's genes are matched to them by orthology.
Class: Metabolism > Carbohydrate metabolism

GDP-Man biosynthesis, Man => GDP-Man (module M01015, complete in this genome):
1. D-Mannose => D-Mannose 6-phosphate. ATP + D-Mannose <=> ADP + D-Mannose 6-phosphate (R01326, EC 2.7.1.1). Catalysed by hexokinase: Moror_10836, Moror_1622.
2. D-Mannose 6-phosphate <=> D-Mannose 1-phosphate (R01818, EC 5.4.2.8). Catalysed by phosphomannomutase: Moror_17402.
3. D-Mannose 1-phosphate => GDP-mannose. GTP + D-Mannose 1-phosphate <=> Diphosphate + GDP-mannose (R00885, EC 2.7.7.13). Catalysed by mannose-1-phosphate guanylyltransferase: Moror_1471.

GDP-L-Fuc biosynthesis, GDP-Man => GDP-L-Fuc (module M01016, complete in this genome):
1. GDP-mannose => GDP-4-dehydro-6-deoxy-D-mannose. GDP-mannose <=> GDP-4-dehydro-6-deoxy-D-mannose + H2O (R00888, EC 4.2.1.47). Catalysed by GDPmannose 4,6-dehydratase: Moror_3048.
2. GDP-4-dehydro-6-deoxy-D-mannose => GDP-L-fucose. GDP-L-fucose + NADP+ <=> GDP-4-dehydro-6-deoxy-D-mannose + NADPH + H+ (R05692, EC 1.1.1.271). Catalysed by GDP-L-fucose synthase: Moror_3064.

Further reactions:
* D-Fructose 6-phosphate <=> D-Mannose 6-phosphate. D-Mannose 6-phosphate <=> D-Fructose 6-phosphate (R00772, EC 5.3.1.8). Catalysed by mannose-6-phosphate isomerase: Moror_10341, Moror_10842.
* D-Fructose => D-Fructose 6-phosphate. ATP + D-Fructose <=> ADP + D-Fructose 6-phosphate (R00760, EC 2.7.1.1). Catalysed by hexokinase: Moror_10836, Moror_1622.
* D-Fructose 6-phosphate => D-Fructose 1,6-bisphosphate. ATP + D-Fructose 6-phosphate <=> ADP + D-Fructose 1,6-bisphosphate (R00756, EC 2.7.1.11). Catalysed by 6-phosphofructokinase 1: Moror_17123.
* D-Fructose 1,6-bisphosphate => D-Fructose 6-phosphate. D-Fructose 1,6-bisphosphate + H2O <=> D-Fructose 6-phosphate + Orthophosphate (R00762, EC 3.1.3.11). Catalysed by fructose-1,6-bisphosphatase I: Moror_6546.
* D-Fructose 1,6-bisphosphate <=> D-Glyceraldehyde 3-phosphate. D-Fructose 1,6-bisphosphate <=> Glycerone phosphate + D-Glyceraldehyde 3-phosphate (R01068, EC 4.1.2.13). Catalysed by fructose-bisphosphate aldolase, class I: Moror_12463; fructose-bisphosphate aldolase, class II: Moror_3858, Moror_16673.
* D-Glyceraldehyde 3-phosphate <=> Glycerone phosphate (R01015, EC 5.3.1.1). Catalysed by triosephosphate isomerase (TIM): Moror_14242.
* beta-D-Fructose 2,6-bisphosphate => D-Fructose 6-phosphate. beta-D-Fructose 2,6-bisphosphate + H2O <=> D-Fructose 6-phosphate + Orthophosphate (R00763, EC 3.1.3.46). Catalysed by 6-phosphofructo-2-kinase / fructose-2,6-biphosphatase 2: Moror_12374; 6-phosphofructo-2-kinase / fructose-2,6-biphosphatase 4: Moror_6220.
* D-Fructose 1-phosphate <=> Glycerone phosphate + D-Glyceraldehyde (R02568, EC 4.1.2.13). Catalysed by fructose-bisphosphate aldolase, class I: Moror_12463; fructose-bisphosphate aldolase, class II: Moror_3858, Moror_16673.
* D-Glyceraldehyde => D-Glyceraldehyde 3-phosphate. ATP + D-Glyceraldehyde <=> ADP + D-Glyceraldehyde 3-phosphate (R01059, EC 2.7.1.28). Catalysed by triose/dihydroxyacetone kinase / FAD-AMP lyase (cyclizing): Moror_9773, Moror_17275.
* 1,4-beta-D-Mannan => D-Mannose. 1,4-beta-D-Mannan + (n-1) H2O <=> n D-Mannose (R01332, EC 3.2.1.78). Catalysed by mannan endo-1,4-beta-mannosidase: Moror_6540, Moror_3211, Moror_3215, Moror_1252, Moror_16096.
* L-Rhamnofuranose => L-Rhamnono-1,4-lactone. L-Rhamnofuranose + NAD+ <=> L-Rhamnono-1,4-lactone + NADH + H+ (R03942, EC 1.1.1.173). Catalysed by L-rhamnose 1-dehydrogenase: Moror_17215.
* L-Rhamnonate => 2-Dehydro-3-deoxy-L-rhamnonate. L-Rhamnonate <=> 2-Dehydro-3-deoxy-L-rhamnonate + H2O (R03774, EC 4.2.1.90). Catalysed by L-rhamnonate dehydratase: Moror_13499.
* D-Sorbitol <=> D-Fructose. D-Sorbitol + NAD+ <=> D-Fructose + NADH + H+ (R00875, EC 1.1.1.14). Catalysed by L-iditol 2-dehydrogenase: Moror_10890.
* L-Fuconate => 2-Dehydro-3-deoxy-L-fuconate. L-Fuconate <=> 2-Dehydro-3-deoxy-L-fuconate + H2O (R03688, EC 4.2.1.68). Catalysed by L-fuconate dehydratase: Moror_11420.
* L-Rhamnose => L-Rhamnono-1,4-lactone. L-Rhamnose + NADP+ <=> L-Rhamnono-1,4-lactone + NADPH + H+ (R10788, EC 1.1.1.377, 1.1.1.378). Catalysed by L-rhamnose 1-dehydrogenase: Moror_17215.
* L-Rhamnose => L-Rhamnono-1,4-lactone. L-Rhamnose + NAD+ <=> L-Rhamnono-1,4-lactone + NADH + H+ (R10995, EC 1.1.1.378). Catalysed by L-rhamnose 1-dehydrogenase: Moror_17215.

Modules complete in this genome:
* GDP-L-Fuc biosynthesis, GDP-Man => GDP-L-Fuc (M01016)
* GDP-Man biosynthesis, Man => GDP-Man (M01015)
* GDP-Man biosynthesis, Fru-6P => GDP-Man (M01000)
